One subsystem of AGORA2 Lachnospiraceae nov ERR171267, a genome-scale metabolic model of Lachnospiraceae nov ERR171267, version 2.01: 4 reactions and 5 genes.
Reactions are grouped by the subsystem they have in other AGORA2 strains.

- H2O + 1D-myo-inositol 1-phosphate(2-) => myo-inositol + phosphate in the cytoplasm. Myo-Inositol 1-Phosphatase (EC 3.1.3.25), encoded by ERR171267.contigs.RAST.CDS.5428.
- myo-inositol + NAD+ => 2-Inosose + H+ + NADH in the cytoplasm. inositol 2 dehydrogenase (EC 1.1.1.18), encoded by ERR171267.contigs.RAST.CDS.7110 or ERR171267.contigs.RAST.CDS.2669 or ERR171267.contigs.RAST.CDS.360 or ERR171267.contigs.RAST.CDS.5533.
- H2O + 1D-myo-inositol 3-phosphate(2-) => myo-inositol + phosphate in the cytoplasm. Myo-Inositol 3-Phosphatase (EC 3.1.3.25), encoded by ERR171267.contigs.RAST.CDS.5428.
- H2O + 1D-myo-inositol 4-phosphate(2-) => myo-inositol + phosphate in the cytoplasm. Myo-Inositol 4-Phosphatase (EC 3.1.3.25), encoded by ERR171267.contigs.RAST.CDS.5428.

Genes: ERR171267.contigs.RAST.CDS.7110, ERR171267.contigs.RAST.CDS.2669, ERR171267.contigs.RAST.CDS.360, ERR171267.contigs.RAST.CDS.5533, ERR171267.contigs.RAST.CDS.5428

Subsystem: Inositol phosphate metabolism